A KEGG organism pathway
Organism: Candidatus Methylomirabilis oxygeniifera (Prokaryotes > Bacteria > Bacteria incertae sedis > Methylomirabilis)
Genes are placed on KEGG's reference pathway by orthology. The organism may not use every step.

Interactions and regulation (reference wiring, genes placed by orthology):
* Orthophosphate is linked to DAMO_1128 [phoR] (relation type not given).
* DAMO_1128 [phoR] activates phoB by phosphorylation.
* DAMO_0189 [narL]/DAMO_1532 [narL] induces expression of narG, narH, narJ and narI.
* DAMO_1800 [csrA] induces expression of DAMO_2593 [barA].
* Potassium cation activates kdpD.
* kdpD activates kdpE by phosphorylation.
* kdpE induces expression of kdpA and kdpC.
* DAMO_3015 [glnD] activates glnB.
* glnB activates DAMO_1829 [glnL].
* Nitrogen is linked to DAMO_1829 [glnL] (relation type not given).
* DAMO_3010 [pilS] activates the complex of DAMO_3009 [pilR] + rpoN by phosphorylation.
* The complex of DAMO_3009 [pilR] + rpoN induces expression of DAMO_3007 [pilA].
* The complex of cheA + DAMO_1717 [mcp]/DAMO_1725 [mcp]/DAMO_1726 [mcp] + cheW activates cheY/DAMO_1762 [cheY] and cheB by phosphorylation.
* cheB inhibits DAMO_1717 [mcp]/DAMO_1725 [mcp]/DAMO_1726 [mcp] by demethylation.
* cheR activates DAMO_1717 [mcp]/DAMO_1725 [mcp]/DAMO_1726 [mcp] by methylation.
* DAMO_1267 [divK]/DAMO_2107 [divK]/DAMO_2594 [divK] indirectly inhibits DAMO_1779 [cckA].
* Oxygen is linked to DAMO_1533 [fixL] (relation type not given).
* DAMO_1806 [flgM] inhibits DAMO_1732 [fliA].

Genes:
* DAMO_1128: putative Sensor protein yycG [K07636; EC 2.7.13.3]
* phoB (DAMO_1129): response regulator in two-component regulatory system with PhoR (or CreC), regulation of Pi uptake (OmpR family) [K07658]
* PstS (DAMO_1103): Strongly similar to phosphate binding protein of ABC-type phosphate transport system [K02040]
* DAMO_3170: Periplasmic sensor signal transduction histidine kinase precursor [K07640; EC 2.7.13.3]
* DAMO_3115: Putative Serine protease do-like precursor [K04771; EC 3.4.21.107]
* DAMO_0961: Outer membrane efflux protein precursor [K07796]
* DAMO_0962: Efflux transporter, RND family, MFP subunit (fragment) [K07798]
* silA (DAMO_0963): putative cation efflux system protein silA [K07787]
* DAMO_1777: putative flagellin [K02406]
* DAMO_1732: RNA polymerase sigma factor whiG (modular protein) [K02405]
* DAMO_1764: Chemotaxis protein [K02556]
* DAMO_1818: MotA/TolQ/ExbB proton channel precursor [K02556]
* kdpD (DAMO_0414): sensory histidine kinase in two-component regulatory system wtih KdpE, regulation of potassium translocation [K07646; EC 2.7.13.3]
* kdpE (DAMO_0415): response regulator in two-component regulatory system with KdpD, regulation of potassium translocation (OmpR family) [K07667]
* kdpA (DAMO_0410): high-affinity potassium transport system P-type ATPase, A chain [K01546]
* kdpC (DAMO_0413): P-type ATPase, high-affinity potassium transport system, C chain [K01548]
* DAMO_1660: putative Cytochrome oxidase assembly precursor [K02259; EC 1.17.99.9]
* phoB (DAMO_2818): response regulator in two-component regulatory system with PhoR (or CreC), regulation of Pi uptake (OmpR family) [K07668]
* dnaA (DAMO_0001): Chromosomal replication initiator protein dnaA [K02313]
* conserved hypothetical protein (DAMO_0463): putative protein involved in H4MPT cofactor biosynthesis (homologous to orf7 of M. extorquens) [K05966; EC 2.4.2.52]
* DAMO_2499: Malate dehydrogenase (oxaloacetate-decarboxylating) (NADP(+)) [K00027; EC 1.1.1.38]
* DAMO_0189: Two component transcriptional regulator, LuxR family [K07684]
* DAMO_1532: Two component transcriptional regulator, LuxR family [K07684]
* narG (DAMO_0778): Nitrate reductase, alpha chain; may be more similar to a nitrite oxidoreductase [K00370; EC 1.7.5.1, 1.7.99.-]
* narH (DAMO_0776): Nitrate reductase, beta subunit; may be more similar to nitrite oxidoreductase [K00371; EC 1.7.5.1, 1.7.99.-]
* narI (DAMO_0774): Nitrate reductase, gamma subunit [K00374; EC 1.7.5.1, 1.7.99.-]
* narJ (DAMO_0775): Protein necessary for nitrate reductase assembly (narJ) [K00373]
* DAMO_2593: putative Histidine kinase [K07678; EC 2.7.13.3]
* DAMO_1800: Carbon storage regulator homolog (modular protein) [K03563]
* DAMO_3015: putative [Protein-PII] uridylyltransferase (PII uridylyl-transferase) (Uridylyl-removing enzyme) (UTase) [K00990; EC 2.7.7.59]
* glnB (DAMO_1053): Glutamine synthetase regulatory protein P-II [K04751]
* DAMO_1829: protein of unknown function [K07708; EC 2.7.13.3]
* glnA (DAMO_1055): Glutamine synthetase, type I, N-terminal (Glutamate--ammonia ligase I) (GSI) [K01915; EC 6.3.1.2]
* DAMO_0652: Sterol carrier protein x/sterol carrier protein 2 related protein [K00626; EC 2.3.1.9]
* DAMO_0683: conserved protein of unknown function [K00626; EC 2.3.1.9]
* DAMO_3010: putative Multi-sensor signal transduction histidine kinase precursor [K02668; EC 2.7.13.3]
* DAMO_3009: putative response regulator in two-component reguatory system, sigma54 dependent transcriptional regulator [K02667]
* rpoN (DAMO_1190): RNA polymerase sigma-54 factor [K03092]
* DAMO_3007: putative Fimbrial protein pilin [K02650]
* hoxA (DAMO_1316): two component sigma-54-dependent hydrogenase transcriptional regulator, Fis family [K19641]
* cheR (DAMO_1823): Chemotaxis protein methyltransferase [K00575; EC 2.1.1.80]
* DAMO_1717: Histidine kinase, HAMP region:chemotaxis sensory transducer [K03406]
* DAMO_1725: Histidine kinase, HAMP region:chemotaxis sensory transducer [K03406]
* DAMO_1726: Methyl-accepting chemotaxis sensory transducer precursor [K03406]
* cheW (DAMO_1824): Chemotaxis protein cheW [K03408]
* cheA (DAMO_1826): Chemotaxis protein cheA [K03407; EC 2.7.13.3]
* DAMO_1762: putative response regulator receiver (CheY-like protein) [K03413]
* cheY (DAMO_1827): Chemotaxis protein cheY [K03413]
* cheB (DAMO_1821): Chemotaxis Response Regulator protein CheB-glutamate methylesterase [K03412; EC 3.1.1.61, 3.5.1.44]
* DAMO_1267: Response regulator receiver protein [K11443]
* DAMO_2107: putative response regulator in two-component regulatory system (CheY-like protein) [K11443]
* DAMO_2594: putative response regulator in two-component regulatory system (CheY-like protein) [K11443]
* DAMO_1779: putative Histidine kinase [K13587; EC 2.7.13.3]
* DAMO_1533: putative Multi-sensor signal transduction histidine kinase [K14986; EC 2.7.13.3]
* DAMO_1690: putative Transcriptional regulator, Crp/Fnr family [K10914]
* DAMO_1931: putative Outer membrane efflux protein precursor [K12340]
* DAMO_2218: putative Outer membrane efflux protein [K12340]
* DAMO_3156: conserved exported protein of unknown function [K12340]
* DAMO_0193: putative Polysaccharide export protein [K01991]
* DAMO_1806: putative FlgM family protein [K02398]

This pathway is Two-component system - Candidatus Methylomirabilis oxygeniifera.
KEGG pathway mox02020
Class: Environmental Information Processing > Signal transduction
